A KEGG organism pathway
Organism: Sphingobacterium siyangense (Prokaryotes > Bacteria > Bacteroidota > Sphingobacterium)
Projected from a reference pathway through KEGG orthologs, so not all of it need apply to this organism.

## Reaction sequence 1
1) Acetyl-CoA + Oxaloacetate <=> Citrate. Citrate + CoA <=> Acetyl-CoA + H2O + Oxaloacetate (R00351, EC 2.3.3.1). Catalysed by citrate synthase: JVX97_06225.
2) Citrate <=> Isocitrate. Citrate <=> cis-Aconitate + H2O (R01325, EC 4.2.1.3). Catalysed by aconitate hydratase: JVX97_16300, acnA (JVX97_17395); aconitate hydratase 2 / 2-methylisocitrate dehydratase: JVX97_16295. Then: Isocitrate <=> cis-Aconitate + H2O (R01900, EC 4.2.1.3). Catalysed by aconitate hydratase: JVX97_16300, acnA; aconitate hydratase 2 / 2-methylisocitrate dehydratase: JVX97_16295. Alternatively: Citrate <=> Isocitrate (R01324, EC 4.2.1.3). Catalysed by aconitate hydratase: JVX97_16300, acnA; aconitate hydratase 2 / 2-methylisocitrate dehydratase: JVX97_16295.
3) Isocitrate => 2-Oxoglutarate. Isocitrate + NADP+ <=> Oxalosuccinate + NADPH + H+ (R01899, EC 1.1.1.42). Catalysed by isocitrate dehydrogenase: JVX97_19480, icd (JVX97_21790). Then: Oxalosuccinate <=> 2-Oxoglutarate + CO2 (R00268, EC 1.1.1.42). Catalysed by isocitrate dehydrogenase: JVX97_19480, icd. Alternatively: Isocitrate + NADP+ <=> 2-Oxoglutarate + CO2 + NADPH + H+ (R00267, EC 1.1.1.42). Catalysed by isocitrate dehydrogenase: JVX97_19480, icd.
4) 2-Oxoglutarate + Enzyme N6-(lipoyl)lysine => [Dihydrolipoyllysine-residue succinyltransferase] S-succinyldihydrolipoyllysine. 2-Oxoglutarate + Thiamin diphosphate <=> 3-Carboxy-1-hydroxypropyl-ThPP + CO2 (R00621, EC 1.2.4.2). Catalysed by 2-oxoglutarate dehydrogenase E1 component: JVX97_07135. Then: 3-Carboxy-1-hydroxypropyl-ThPP + Enzyme N6-(lipoyl)lysine <=> [Dihydrolipoyllysine-residue succinyltransferase] S-succinyldihydrolipoyllysine + Thiamin diphosphate (R03316, EC 1.2.4.2). Catalysed by 2-oxoglutarate dehydrogenase E1 component: JVX97_07135. Alternatively: 2-Oxoglutarate + Enzyme N6-(lipoyl)lysine <=> [Dihydrolipoyllysine-residue succinyltransferase] S-succinyldihydrolipoyllysine + CO2 (R01700, EC 1.2.4.2). Catalysed by 2-oxoglutarate dehydrogenase E1 component: JVX97_07135.
5) [Dihydrolipoyllysine-residue succinyltransferase] S-succinyldihydrolipoyllysine <=> Succinyl-CoA + Enzyme N6-(dihydrolipoyl)lysine. Succinyl-CoA + Enzyme N6-(dihydrolipoyl)lysine <=> CoA + [Dihydrolipoyllysine-residue succinyltransferase] S-succinyldihydrolipoyllysine (R02570, EC 2.3.1.61). Catalysed by 2-oxoglutarate dehydrogenase E2 component (dihydrolipoamide succinyltransferase): JVX97_26570, odhB (JVX97_07130).
6) Enzyme N6-(dihydrolipoyl)lysine <=> Enzyme N6-(lipoyl)lysine. Enzyme N6-(dihydrolipoyl)lysine + NAD+ <=> Enzyme N6-(lipoyl)lysine + NADH + H+ (R07618, EC 1.8.1.4). Catalysed by dihydrolipoyl dehydrogenase: lpdA (JVX97_27675), lpdA (JVX97_27690), lpdA (JVX97_08915).
7) Succinyl-CoA <=> Succinate. ATP + Succinate + CoA <=> ADP + Orthophosphate + Succinyl-CoA (R00405, EC 6.2.1.5). Catalysed by succinyl-CoA synthetase alpha subunit: sucD (JVX97_27035); succinyl-CoA synthetase beta subunit: sucC (JVX97_27715). Alternatively: Succinyl-CoA + Acetate <=> Acetyl-CoA + Succinate (R10343, EC 2.8.3.18). Catalysed by succinyl-CoA:acetate CoA-transferase: JVX97_27010.
8) Succinate <=> Fumarate. Quinone + Succinate <=> Hydroquinone + Fumarate (R02164, EC 1.3.5.1). Catalysed by succinate dehydrogenase flavoprotein subunit: JVX97_17530, JVX97_00275; succinate dehydrogenase iron-sulfur subunit: JVX97_17535, JVX97_00280; succinate dehydrogenase cytochrome b subunit: JVX97_17525, JVX97_00270.
9) Fumarate <=> (S)-Malate. (S)-Malate <=> Fumarate + H2O (R01082, EC 4.2.1.2). Catalysed by fumarate hydratase, class II: fumC (JVX97_05070).
10) (S)-Malate => Oxaloacetate. (S)-Malate + NAD+ <=> Oxaloacetate + NADH + H+ (R00342, EC 1.1.1.37). Catalysed by malate dehydrogenase: JVX97_07075. Alternatively: (S)-Malate + Quinone <=> Oxaloacetate + Hydroquinone (R00361, EC 1.1.5.4). Catalysed by malate dehydrogenase (quinone): JVX97_21970.

## Reaction sequence 2
1) Pyruvate + Thiamin diphosphate => 2-(alpha-Hydroxyethyl)thiamine diphosphate. Pyruvate + Thiamin diphosphate <=> 2-(alpha-Hydroxyethyl)thiamine diphosphate + CO2 (R00014, EC 1.2.4.1). Catalysed by pyruvate dehydrogenase E1 component subunit alpha: pdhA (JVX97_00685); pyruvate dehydrogenase E1 component subunit beta: JVX97_03215.
2) 2-(alpha-Hydroxyethyl)thiamine diphosphate + Enzyme N6-(lipoyl)lysine <=> [Dihydrolipoyllysine-residue acetyltransferase] S-acetyldihydrolipoyllysine + Thiamin diphosphate (R03270, EC 1.2.4.1). Catalysed by pyruvate dehydrogenase E1 component subunit alpha: pdhA; pyruvate dehydrogenase E1 component subunit beta: JVX97_03215.
3) [Dihydrolipoyllysine-residue acetyltransferase] S-acetyldihydrolipoyllysine <=> Acetyl-CoA + Enzyme N6-(dihydrolipoyl)lysine. Acetyl-CoA + Enzyme N6-(dihydrolipoyl)lysine <=> CoA + [Dihydrolipoyllysine-residue acetyltransferase] S-acetyldihydrolipoyllysine (R02569, EC 2.3.1.12). Catalysed by pyruvate dehydrogenase E2 component (dihydrolipoyllysine-residue acetyltransferase): JVX97_00680.
Alternative to steps 1-3: Pyruvate => Acetyl-CoA. Pyruvate + CoA + NAD+ <=> Acetyl-CoA + CO2 + NADH + H+ (R00209, EC 1.2.1.104). Catalysed by pyruvate dehydrogenase E1 component subunit alpha: pdhA; pyruvate dehydrogenase E1 component subunit beta: JVX97_03215; dihydrolipoyl dehydrogenase: lpdA; pyruvate dehydrogenase E2 component (dihydrolipoyllysine-residue acetyltransferase): JVX97_00680.
4) Enzyme N6-(dihydrolipoyl)lysine <=> Enzyme N6-(lipoyl)lysine. Reaction R07618 (lpdA), as in step 6 of reaction sequence 1.

## Further reactions
Oxaloacetate => Phosphoenolpyruvate. ATP + Oxaloacetate <=> ADP + Phosphoenolpyruvate + CO2 (R00341, EC 4.1.1.49). Catalysed by phosphoenolpyruvate carboxykinase (ATP): pckA (JVX97_16315).

This pathway is Citrate cycle (TCA cycle) - Sphingobacterium siyangense.
KEGG pathway ssiy00020
Class: Metabolism > Carbohydrate metabolism

The citrate cycle (TCA cycle, Krebs cycle) is an important aerobic pathway for the final steps of the oxidation of carbohydrates and fatty acids. The cycle starts with acetyl-CoA, the activated form of acetate, derived from glycolysis and pyruvate oxidation for carbohydrates and from beta oxidation of fatty acids. The two-carbon acetyl group in acetyl-CoA is transferred to the four-carbon compound of oxaloacetate to form the six-carbon compound of citrate. In a series of reactions two carbons in citrate are oxidized to CO2 and the reaction pathway supplies NADH for use in the oxidative phosphorylation and other metabolic processes. The pathway also supplies important precursor metabolites including 2-oxoglutarate. At the end of the cycle the remaining four-carbon part is transformed back to oxaloacetate. According to the genome sequence data, many organisms seem to lack genes for the full cycle, but contain genes for specific segments.

## Modules complete in this genome
Citrate cycle, first carbon oxidation, oxaloacetate => 2-oxoglutarate (M00010)
Citrate cycle, second carbon oxidation, 2-oxoglutarate => oxaloacetate (M00011)
Gluconeogenesis, oxaloacetate => fructose-6P (M00003)
Citrate cycle (TCA cycle, Krebs cycle) (M00009)
Pyruvate oxidation, pyruvate => acetyl-CoA (M00307)
Methylcitrate cycle (M00982)
